Aminoacyl-tRNA synthetases in Celerinatantimonas diazotrophica

Genome GCF_914590485.1 (Gammaproteobacteria); 21 of 26 orthologous groups present.

- AlaS, Alanyl-tRNA synthetase (COG0013; EC 6.1.1.7): LDO33_RS05625 (WP_131913675.1, 871 aa)
- AsnS, Aspartyl/asparaginyl-tRNA synthetase (COG0017; EC 6.1.1.22): LDO33_RS07035 (WP_131912943.1, 466 aa)
- ArgS, Arginyl-tRNA synthetase (COG0018; EC 6.1.1.19): LDO33_RS03100 (WP_131914124.1, 582 aa)
- AspS, Aspartyl-tRNA synthetase (COG0173; EC 6.1.1.12): LDO33_RS10245 (WP_131913295.1, 590 aa)
- CysS, Cysteinyl-tRNA synthetase (COG0215; EC 6.1.1.16): LDO33_RS09935 (WP_131913352.1, 461 aa)
- GatA, Asp-tRNAAsn/Glu-tRNAGln amidotransferase A subunit or related amidase (COG0154; EC 6.3.5.7): LDO33_RS02920 (WP_131914090.1, 388 aa), LDO33_RS07850 (WP_131912796.1, 585 aa)
- GlyS, Glycyl-tRNA synthetase beta subunit (COG0751; EC 6.1.1.14): LDO33_RS00885 (WP_131913142.1, 693 aa)
- GlyQ, Glycyl-tRNA synthetase alpha subunit (COG0752; EC 6.1.1.14): LDO33_RS00890 (WP_131913141.1, 301 aa)
- HisS, Histidyl-tRNA synthetase (COG0124; EC 6.1.1.21): LDO33_RS13145 (WP_131911784.1, 425 aa)
- IleS, Isoleucyl-tRNA synthetase (COG0060; EC 6.1.1.5): LDO33_RS04685 (WP_131913931.1, 938 aa), LDO33_RS12850 (WP_131911730.1, 1047 aa)
- LeuS, Leucyl-tRNA synthetase (COG0495; EC 6.1.1.4): LDO33_RS12140 (WP_131911603.1, 860 aa)
- LysU, Lysyl-tRNA synthetase (class II) (COG1190; EC 6.1.1.6): LDO33_RS12465 (WP_131911668.1, 502 aa)
- MetG, Methionyl-tRNA synthetase (COG0143; EC 6.1.1.10): LDO33_RS09040 (WP_131914295.1, 675 aa)
- PheS, Phenylalanyl-tRNA synthetase alpha subunit (COG0016; EC 6.1.1.20): LDO33_RS09275 (WP_131913468.1, 326 aa)
- PheT, Phenylalanyl-tRNA synthetase beta subunit (COG0072; EC 6.1.1.20): LDO33_RS09280 (WP_131913467.1, 795 aa)
- ProS, Prolyl-tRNA synthetase (COG0442; EC 6.1.1.15): LDO33_RS06065 (WP_131913755.1, 569 aa)
- SerS, Seryl-tRNA synthetase (COG0172; EC 6.1.1.11): LDO33_RS08585 (WP_131914210.1, 430 aa)
- TrpS, Tryptophanyl-tRNA synthetase (COG0180; EC 6.1.1.2): LDO33_RS08955 (WP_131914279.1, 331 aa)
- TyrS, Tyrosyl-tRNA synthetase (COG0162; EC 6.1.1.1): LDO33_RS16105 (WP_131912421.1, 426 aa)
- ThrS, Threonyl-tRNA synthetase (COG0441; EC 6.1.1.3): LDO33_RS09255 (WP_131913472.1, 641 aa)
- ValS, Valyl-tRNA synthetase (COG0525; EC 6.1.1.9): LDO33_RS04370 (WP_131913873.1, 951 aa)
Not found in this genome: GatB (COG0064), GatC (COG0721), GRS1 (COG0423), LysS (COG1384), SepRS (COG2024)
